Organism: Populus trichocarpa
Source: MapMan bin assignment (PLAZA 5.0)

Genes assigned to this bin (2):
- LOC7483632 (30-kDa cleavage and polyadenylation specificity factor 30)
- LOC7487514 (30-kDa cleavage and polyadenylation specificity factor 30)

MapMan bin: RNA processing > RNA 3'-end processing > mRNA polyadenylation > Cleavage and Polyadenylation Specificity Factor (CPSF) complex > component CPSF30/Yth1
Identifier: 16.3.1.2.5
Parent bin: RNA processing > RNA 3'-end processing > mRNA polyadenylation > Cleavage and Polyadenylation Specificity Factor (CPSF) complex
